D-gluconate degradation in Akanthomyces lecanii

Class: Carbohydrate acid metabolism. Proteins placed by automatic annotation (unreviewed entries).

Member: gluconokinase (EC 2.7.1.12). Genes: LLEC1_06034 (A0A179I334), LLEC1_02708 (A0A179IDT1)
  D-gluconate + ATP = 6-phospho-D-gluconate + ADP + H(+) [RHEA:19433]
